Propanoate degradation in Micromonospora auratinigra

Class: Organic acid metabolism. Proteins placed by automatic annotation (unreviewed entries).

Member: aconitate hydratase (EC 4.2.1.3). Genes: GA0070611_2583 (A0A1A8ZJX4)
  citrate = D-threo-isocitrate [RHEA:10336]
Member: 3-isopropylmalate dehydratase (EC 4.2.1.33). Genes: leuC (GA0070611_5930, A0A1A9AA94)
  (2R,3S)-3-isopropylmalate = (2S)-2-isopropylmalate [RHEA:32287]
